Base excision repair - Thermomonas aquatica
KEGG pathway thes03410
Organism: Thermomonas aquatica (Prokaryotes > Bacteria > other Gammaproteobacteria > Thermomonas)
The steps and any description are KEGG's general ones. This genome's genes are matched to them by orthology.
Class: Genetic Information Processing > Replication and repair

[Genes]
  nth (FHQ07_13395): endonuclease III [K10773; EC 3.2.2.-, 4.2.99.18]
  FHQ07_07960: uracil-DNA glycosylase [K03648; EC 3.2.2.27]
  mutY (FHQ07_12265): A/G-specific adenine glycosylase [K03575; EC 3.2.2.31]
  mutM (FHQ07_09005): bifunctional DNA-formamidopyrimidine glycosylase/DNA-(apurinic or apyrimidinic site) lyase [K10563; EC 3.2.2.23, 4.2.99.18]
  FHQ07_03975: DNA-3-methyladenine glycosylase 2 family protein [K01247; EC 3.2.2.21]
  FHQ07_09960: DNA-3-methyladenine glycosylase I [K01246; EC 3.2.2.20]
  xth (FHQ07_09170): exodeoxyribonuclease III [K01142; EC 3.1.11.2]
  xth (FHQ07_09510): exodeoxyribonuclease III [K01142; EC 3.1.11.2]
  polA (FHQ07_09190): DNA polymerase I [K02335; EC 2.7.7.7]
  recJ (FHQ07_00980): single-stranded-DNA-specific exonuclease RecJ [K07462; EC 3.1.-.-]
  ligA (FHQ07_01500): NAD-dependent DNA ligase LigA [K01972; EC 6.5.1.2]
